MapMan bin: Phytohormone action > gibberellin > modification and degradation
Species: Panicum hallii
Database: MapMan bin assignment (PLAZA 5.0)
Identifier: 11.6.3
Parent bin: Phytohormone action > gibberellin
Child terms with annotated genes: Phytohormone action > gibberellin > modification and degradation > gibberellin modification enzyme (ELA) (6); Phytohormone action > gibberellin > modification and degradation > SAM-dependent carboxyl methyltransferase (GAMT) (1); Phytohormone action > gibberellin > modification and degradation > gibberellin-A12 hydration enzyme (GAS2) (2); Phytohormone action > gibberellin > modification and degradation > gibberellin 2-oxidase (Ga2-Ox) (5)

Phytohormone action > gibberellin > modification and degradation > gibberellin modification enzyme (ELA) (6):
- Pahal.2G490000
- Pahal.3G237400
- Pahal.3G010400
- Pahal.3G010332
- Pahal.9G478300
- Pahal.8G011200

Phytohormone action > gibberellin > modification and degradation > SAM-dependent carboxyl methyltransferase (GAMT) (1):
Pahal.7G328950

Phytohormone action > gibberellin > modification and degradation > gibberellin-A12 hydration enzyme (GAS2) (2):
Pahal.2G134900, Pahal.6G304600

Phytohormone action > gibberellin > modification and degradation > gibberellin 2-oxidase (Ga2-Ox) (5):
Pahal.3G080700, Pahal.3G182500, Pahal.3G215100, Pahal.5G153500, Pahal.5G517500
